L-methionine biosynthesis via de novo pathway in Photorhabdus luminescens

Class: Amino-acid biosynthesis. Proteins placed by automatic annotation (unreviewed entries).

Sub-pathway: L-homoserine from L-aspartate
Step 1 of 3: aspartate kinase (EC 2.7.2.4). Genes: SAMN02982990_03367 (A0A1G5R725)
  L-aspartate + ATP = 4-phospho-L-aspartate + ADP [RHEA:23776]
Step 1 of 3: aspartate kinase (EC 2.7.2.4); homoserine dehydrogenase (EC 1.1.1.3). Genes: SAMN02982990_02573 (A0A1G5QXL6), SAMN02982990_04279 (A0A1G5RHW1)
  L-aspartate + ATP = 4-phospho-L-aspartate + ADP [RHEA:23776]
  L-homoserine + NAD(+) = L-aspartate 4-semialdehyde + NADH + H(+) [RHEA:15757]
  L-homoserine + NADP(+) = L-aspartate 4-semialdehyde + NADPH + H(+) [RHEA:15761]
Step 2 of 3: aspartate-semialdehyde dehydrogenase (EC 1.2.1.11). Genes: SAMN02982990_01925 (A0A1G5QLP3), asd (SAMN02982990_03296, A0A1G5R6H1)
  L-aspartate 4-semialdehyde + phosphate + NADP(+) = 4-phospho-L-aspartate + NADPH + H(+) [RHEA:24284]

Sub-pathway: L-methionine from L-homocysteine (MetE route)
Step 1 of 1: 5-methyltetrahydropteroyltriglutamate--homocysteine S-methyltransferase (EC 2.1.1.14). Genes: metE (SAMN02982990_02233, A0A1G5QSL9)
  5-methyltetrahydropteroyltri-L-glutamate + L-homocysteine = tetrahydropteroyltri-L-glutamate + L-methionine [RHEA:21196]

Sub-pathway: O-succinyl-L-homoserine from L-homoserine
Step 1 of 1: homoserine O-succinyltransferase (EC 2.3.1.46). Genes: metAS (SAMN02982990_03385, A0A1G5R7W1)
  L-homoserine + succinyl-CoA = O-succinyl-L-homoserine + CoA [RHEA:22008]
